Organism: Thalassoglobus neptunius. Proteins placed by automatic annotation (unreviewed entries).

Member: thymidylate synthase (FAD) (EC 2.1.1.148). Genes: thyX_1 (KOR42_03440, A0A5C5X2D1), thyX_2 (KOR42_23670, A0A5C5X7P6)
  dUMP + (6R)-5,10-methylene-5,6,7,8-tetrahydrofolate + NADPH + H(+) = dTMP + (6S)-5,6,7,8-tetrahydrofolate + NADP(+) [RHEA:29043]

Pathway: dTTP biosynthesis (pyrimidine metabolism) in Thalassoglobus neptunius.
